Organism: Sorghum bicolor
Source: MapMan bin assignment (PLAZA 5.0)

Component RRP40 (1):
- LOC8061812 (putative exosome complex component rrp40)

Component RRP41 (2):
LOC8063580, LOC8072548

Component RRP42 (2):
LOC8069238 LOC8084787

Component RRP43 (1):
- LOC8060942 (exosome complex component RRP43)

Component RRP45 (1):
LOC110435026

Component RRP46 (1):
LOC8061392

Component RRP4 (2):
- LOC8082540 (exosome complex component RRP4 homolog)
- LOC110430898 (uncharacterized LOC110430898)

Component CSL4 (1):
LOC8056440

Component MTR3/RRP41L (1):
LOC8079367

MapMan bin: RNA processing > RNA surveillance > exosome complex > EXO9 core complex
Identifier: 16.4.1.1
Parent bin: RNA processing > RNA surveillance > exosome complex
Child terms with annotated genes: RNA processing > RNA surveillance > exosome complex > EXO9 core complex > component RRP40 (1); RNA processing > RNA surveillance > exosome complex > EXO9 core complex > component RRP41 (2); RNA processing > RNA surveillance > exosome complex > EXO9 core complex > component RRP42 (2); RNA processing > RNA surveillance > exosome complex > EXO9 core complex > component RRP43 (1); RNA processing > RNA surveillance > exosome complex > EXO9 core complex > component RRP45 (1); RNA processing > RNA surveillance > exosome complex > EXO9 core complex > component RRP46 (1); RNA processing > RNA surveillance > exosome complex > EXO9 core complex > component RRP4 (2); RNA processing > RNA surveillance > exosome complex > EXO9 core complex > component CSL4 (1); RNA processing > RNA surveillance > exosome complex > EXO9 core complex > component MTR3/RRP41L (1)
